One subsystem of AGORA2 Staphylococcus simulans ACS 120 V Sch1, a genome-scale metabolic model of Staphylococcus simulans ACS 120 V Sch1, version 2.01: 10 reactions and 7 genes.

reaction | equation | compartment | EC | gene rule | PMID
Cobinamide adenyltransferase | ATP + Cobinamide + H+ <=> Adenosyl cobinamide + triphosphate(5-) | cytosol | 2.5.1.17 | - | -
Adenosyl cobinamide kinase | Adenosyl cobinamide + ATP => Adenosyl cobinamide phosphate + ADP + H+ | cytosol | 2.7.1.156 | g.28050.CDS.117 | -
Adenosyl cobinamide phosphate guanyltransferase | Adenosyl cobinamide phosphate + GTP + H+ => Adenosine-GDP-cobinamide + Diphosphate | cytosol | 2.7.1.156 | - | -
Adenosylcobalamin 5-phosphate synthase | Adenosine-GDP-cobinamide + N1-(alpha-D-ribosyl)-5,6-dimethylbenzimidazole => Adenosylcobalamin + GMP + H+ | cytosol | 3.1.3.73 | - | -
Adenosyl cobinamide kinase (GTP) | Adenosyl cobinamide + GTP => Adenosyl cobinamide phosphate + GDP + H+ | cytosol | 2.7.1.156 | g.28050.CDS.117 | -
alpha-ribazole 5-phosphate phosphatase | N1-(5-Phospho-alpha-D-ribosyl)-5,6-dimethylbenzimidazole + H2O => phosphate + N1-(alpha-D-ribosyl)-5,6-dimethylbenzimidazole | cytosol | 3.1.3.- | - | -
S adenosyl L methionine uroporphyrinogen III C methyltransferase | S-Adenosyl-L-methionine + Uroporphyrinogen III <=> S-Adenosyl-L-homocysteine + H+ + Precorrin 1 | cytosol | - | g.28050.CDS.111 or g.28050.CDS.394 | -
S adenosyl L methionine precorrin 1 C methyltransferase | S-Adenosyl-L-methionine + Precorrin 1 <=> S-Adenosyl-L-homocysteine + dihydrosirohydrochlorin | cytosol | - | g.28050.CDS.111 or g.28050.CDS.394 | -
sirohydrochlorin dehydrogenase (NAD) | dihydrosirohydrochlorin + NAD+ => H+ + NADH + sirohydrochlorin | cytosol | 1.3.1.76, 2.1.1.107 | 883166.5.235_2.peg or 883166.5.238_1.peg or 883166.5.833_2.peg | -
sirohydrochlorin ferrochelatase | Fe2+ + sirohydrochlorin => 3 H+ + Siroheme | cytosol | 2.1.1.107, 1.3.1.76, 4.99.1.4 | g.28050.CDS.643 | -

Genes: g.28050.CDS.117, g.28050.CDS.111, g.28050.CDS.394, 883166.5.235_2.peg, 883166.5.238_1.peg, 883166.5.833_2.peg, g.28050.CDS.643

Subsystem: Vitamin B12 metabolism